Organism: Homo sapiens

Components:
RPIA (Ribose-5-phosphate isomerase, UniProt P49247)
WDR5B (WD repeat-containing protein 5B, UniProt Q86VZ2)
ZNRF2 (E3 ubiquitin-protein ligase ZNRF2, UniProt Q8NHG8)
MAGED4 (Melanoma-associated antigen D4, UniProt Q96JG8)

hu.MAP: huMAP3_09326.1
Evidence: machine learning method evidence used in automatic assertion (ECO:0008004)

Complex: Predicted complex MAGED4-RPIA-WDR5B-ZNRF2
Complex Portal accession: CPX-24338